Thiamine diphosphate biosynthesis in Paracoccus sulfuroxidans

Class: Cofactor biosynthesis. Proteins placed by automatic annotation (unreviewed entries).

Sub-pathway: thiamine phosphate from 4-amino-2-methyl-5-diphosphomethylpyrimidine and 4-methyl-5-(2-phosphoethyl)-thiazole
Step 1 of 1: thiamine phosphate synthase (EC 2.5.1.3). Genes: IQ24_02571 (A0A562NMM9)
  2-(2-carboxy-4-methylthiazol-5-yl)ethyl phosphate + 4-amino-2-methyl-5-(diphosphooxymethyl)pyrimidine + 2 H(+) = thiamine phosphate + CO2 + diphosphate [RHEA:47848]
  4-methyl-5-(2-phosphooxyethyl)-thiazole + 4-amino-2-methyl-5-(diphosphooxymethyl)pyrimidine + H(+) = thiamine phosphate + diphosphate [RHEA:22328]
  2-[(2R,5Z)-2-carboxy-4-methylthiazol-5(2H)-ylidene]ethyl phosphate + 4-amino-2-methyl-5-(diphosphooxymethyl)pyrimidine + 2 H(+) = thiamine phosphate + CO2 + diphosphate [RHEA:47844]

Not placed at a step:
Member: thiazole synthase (EC 2.8.1.10). Genes: thiG (IQ24_02572, A0A562NMI9)
  [ThiS sulfur-carrier protein]-C-terminal-Gly-aminoethanethioate + 2-iminoacetate + 1-deoxy-D-xylulose 5-phosphate = [ThiS sulfur-carrier protein]-C-terminal Gly-Gly + 2-[(2R,5Z)-2-carboxy-4-methylthiazol-5(2H)-ylidene]ethyl phosphate + 2 H2O + H(+) [RHEA:26297]
Member: aminopyrimidine aminohydrolase (EC 3.5.99.2). Genes: IQ24_02934 (A0A562NH22)
  4-amino-5-aminomethyl-2-methylpyrimidine + H2O = 4-amino-5-hydroxymethyl-2-methylpyrimidine + NH4(+) [RHEA:31799]
  thiamine + H2O = 5-(2-hydroxyethyl)-4-methylthiazole + 4-amino-5-hydroxymethyl-2-methylpyrimidine + H(+) [RHEA:17509]
Other members. Genes: IQ24_02575 (A0A562NML4)
